Organism: Oryza sativa Japonica Group
Source: MapMan bin assignment (MapMan store resource 541)

Genes assigned to this bin (1):
- LOC4348965 (DNA ligase 1)

MapMan bin: Cell division > DNA replication > maturation > DNA ligase (LIG1)
Identifier: 13.1.4.3
Parent bin: Cell division > DNA replication > maturation
